DUMP biosynthesis in Ferrimonas balearica DSM 9799

Class: Pyrimidine metabolism. Proteins placed by automatic annotation (unreviewed entries).

Sub-pathway: dUMP from dCTP (dUTP route)
Step 1 of 2: dCTP deaminase (EC 3.5.4.13). Genes: dcd (Fbal_1859, E1SSN3)
  dCTP + H2O + H(+) = dUTP + NH4(+) [RHEA:22680]
Step 2 of 2: dUTP diphosphatase (EC 3.6.1.23). Genes: dut (Fbal_0130, E1SW44)
  dUTP + H2O = dUMP + diphosphate + H(+) [RHEA:10248]
